Organism: Entomoplasma freundtii. Proteins placed by automatic annotation (unreviewed entries).

Member: N-acetylmuramic acid 6-phosphate etherase (EC 4.2.1.126). Genes: murQ (EFREU_v1c02670, A0A2K8NUJ0)
  N-acetyl-D-muramate 6-phosphate + H2O = N-acetyl-D-glucosamine 6-phosphate + (R)-lactate [RHEA:26410]

Pathway: N-acetylmuramate degradation (amino-sugar metabolism) in Entomoplasma freundtii.
